A KEGG organism pathway
Organism: Vibrio astriarenae (Prokaryotes > Bacteria > other Gammaproteobacteria > Vibrio)
Genes are placed on KEGG's reference pathway by orthology. The organism may not use every step.

## Reactions
- 3-Oxo-OPC8-CoA => OPC6-CoA. OPC6-CoA + Acetyl-CoA <=> CoA + 3-Oxo-OPC8-CoA (R07891, EC 2.3.1.16). Catalysed by acetyl-CoA acyltransferase: fadA (GT360_00140), fadI (GT360_10015).
- 3-Oxo-OPC6-CoA => OPC4-CoA. OPC4-CoA + Acetyl-CoA <=> CoA + 3-Oxo-OPC6-CoA (R07895, EC 2.3.1.16). Catalysed by acetyl-CoA acyltransferase: fadA, fadI.
- 3-Oxo-OPC4-CoA => (+)-7-Isojasmonic acid CoA. (+)-7-Isojasmonic acid CoA + Acetyl-CoA <=> CoA + 3-Oxo-OPC4-CoA (R07899, EC 2.3.1.16). Catalysed by acetyl-CoA acyltransferase: fadA, fadI.
- Phosphatidylcholine => (9Z,12Z,15Z)-Octadecatrienoic acid. Phosphatidylcholine + H2O <=> 1-Acyl-sn-glycero-3-phosphocholine + (9Z,12Z,15Z)-Octadecatrienoic acid (R07859, EC 3.1.1.4). Catalysed by phospholipase A1/A2: GT360_17645.
- Phosphatidylcholine => (9Z,12Z,15Z)-Octadecatrienoic acid. Phosphatidylcholine + H2O <=> 2-Acyl-sn-glycero-3-phosphocholine + (9Z,12Z,15Z)-Octadecatrienoic acid (R07860, EC 3.1.1.32). Catalysed by phospholipase A1/A2: GT360_17645.

Name of this pathway: alpha-Linolenic acid metabolism - Vibrio astriarenae
KEGG pathway vas00592
Class: Metabolism > Lipid metabolism
